Phytohormone action > salicylic acid > transport > salicylic acid transporter (EDS5)
Glycine max, MapMan bin assignment (PLAZA 5.0)

Identifier: 11.8.4.1
Parent bin: Phytohormone action > salicylic acid > transport

Genes assigned to this bin (2):
- EDS5 (MATE efflux family protein 4, chloroplastic-like)
- LOC100778835 (protein DETOXIFICATION 46, chloroplastic)
